Cysteine and methionine metabolism - Aeromonas rivuli
KEGG pathway ariv00270
Organism: Aeromonas rivuli (Prokaryotes > Bacteria > other Gammaproteobacteria > Aeromonas)
The steps and any description are KEGG's general ones. This genome's genes are matched to them by orthology.
Class: Metabolism > Amino acid metabolism

Methionine biosynthesis, aspartate => homoserine => methionine (module M00017, complete in this genome)
(1) L-Aspartate => 4-Phospho-L-aspartate. ATP + L-Aspartate <=> ADP + 4-Phospho-L-aspartate (R00480, EC 2.7.2.4). Catalysed by aspartate kinase: KYK33_03235, lysC (KYK33_11780); bifunctional aspartokinase / homoserine dehydrogenase 1: thrA (KYK33_06700); bifunctional aspartokinase / homoserine dehydrogenase 2: KYK33_17780.
(2) 4-Phospho-L-aspartate => L-Aspartate 4-semialdehyde. L-Aspartate 4-semialdehyde + Orthophosphate + NADP+ <=> 4-Phospho-L-aspartate + NADPH + H+ (R02291, EC 1.2.1.11). Catalysed by aspartate-semialdehyde dehydrogenase: KYK33_08555, asd (KYK33_09055).
(3) L-Aspartate 4-semialdehyde <=> L-Homoserine. L-Homoserine + NAD+ <=> L-Aspartate 4-semialdehyde + NADH + H+ (R01773, EC 1.1.1.3). Catalysed by bifunctional aspartokinase / homoserine dehydrogenase 1: thrA; bifunctional aspartokinase / homoserine dehydrogenase 2: KYK33_17780. Alternatively: L-Homoserine + NADP+ <=> L-Aspartate 4-semialdehyde + NADPH + H+ (R01775, EC 1.1.1.3). Catalysed by bifunctional aspartokinase / homoserine dehydrogenase 1: thrA; bifunctional aspartokinase / homoserine dehydrogenase 2: KYK33_17780.
(4) L-Homoserine <=> O-Succinyl-L-homoserine. Succinyl-CoA + L-Homoserine <=> CoA + O-Succinyl-L-homoserine (R01777, EC 2.3.1.46). Catalysed by homoserine O-succinyltransferase/O-acetyltransferase: metA (KYK33_01545).
(5) O-Succinyl-L-homoserine => L-Cystathionine. O-Succinyl-L-homoserine + L-Cysteine <=> L-Cystathionine + Succinate (R03260, EC 2.5.1.48). Catalysed by cystathionine gamma-synthase: metB (KYK33_17785).
(6) From the product of step 3: L-Homoserine => O-Phospho-L-homoserine. ATP + L-Homoserine <=> ADP + O-Phospho-L-homoserine (R01771, EC 2.7.1.39). Catalysed by homoserine kinase: thrB (KYK33_06705).
(7) O-Phospho-L-homoserine => L-Cystathionine. Reaction R13363. No gene is listed for this step.
(8) L-Cystathionine => L-Homocysteine. L-Cystathionine + H2O <=> L-Homocysteine + Ammonia + Pyruvate (R01286, EC 4.4.1.13). Catalysed by cysteine-S-conjugate beta-lyase: KYK33_06300, KYK33_13580.
(9) L-Homocysteine => L-Methionine. 5-Methyltetrahydrofolate + L-Homocysteine <=> Tetrahydrofolate + L-Methionine (R00946, EC 2.1.1.13). Catalysed by 5-methyltetrahydrofolate--homocysteine methyltransferase: metH (KYK33_01555). Alternatively: 5-Methyltetrahydropteroyltri-L-glutamate + L-Homocysteine <=> Tetrahydropteroyltri-L-glutamate + L-Methionine (R04405, EC 2.1.1.14). Catalysed by 5-methyltetrahydropteroyltriglutamate--homocysteine methyltransferase: metE (KYK33_11615).

Cysteine biosynthesis, serine => cysteine (module M00021, complete in this genome)
(1) L-Serine <=> O-Acetyl-L-serine. L-Serine + Acetyl-CoA <=> O-Acetyl-L-serine + CoA (R00586, EC 2.3.1.30). Catalysed by serine O-acetyltransferase: cysE (KYK33_19260).
(2) O-Acetyl-L-serine + Hydrogen sulfide => L-Cysteine. O-Acetyl-L-serine + Hydrogen sulfide <=> L-Cysteine + Acetate (R00897, EC 2.5.1.47). Catalysed by cysteine synthase: cysK (KYK33_06625).

Cysteine biosynthesis, methionine => cysteine (module M00609, partly present)
(1) L-Methionine => S-Adenosyl-L-methionine. Orthophosphate + Diphosphate + S-Adenosyl-L-methionine <=> ATP + L-Methionine + H2O (R00177, EC 2.5.1.6). Catalysed by S-adenosylmethionine synthetase: metK (KYK33_15145).
(2) S-Adenosyl-L-methionine => S-Adenosyl-L-homocysteine. Reaction R10404. No gene is listed for this step.
(3) S-Adenosyl-L-homocysteine => S-Ribosyl-L-homocysteine. S-Adenosyl-L-homocysteine + H2O <=> S-Ribosyl-L-homocysteine + Adenine (R00194, EC 3.2.2.9). Catalysed by adenosylhomocysteine nucleosidase: mtnN (KYK33_12450), KYK33_16125.
(4) S-Ribosyl-L-homocysteine => L-Homocysteine. S-Ribosyl-L-homocysteine <=> (S)-4,5-Dihydroxypentane-2,3-dione + L-Homocysteine (R01291, EC 4.4.1.21). Catalysed by S-ribosylhomocysteine lyase: luxS (KYK33_17180).
(5) L-Homocysteine => L-Cystathionine. Reaction R10305. No gene is listed for this step.
(6) L-Cystathionine <=> L-Cysteine. Reaction R01001. No gene is listed for this step.

Further reactions
- S-Adenosylmethioninamine => 5'-Methylthioadenosine. S-Adenosylmethioninamine + Putrescine <=> 5'-Methylthioadenosine + Spermidine (R01920, EC 2.5.1.16). Catalysed by spermidine synthase: KYK33_18720.
- 5'-Methylthioadenosine => 5-Methylthio-D-ribose. 5'-Methylthioadenosine + H2O <=> Adenine + 5-Methylthio-D-ribose (R01401, EC 3.2.2.9). Catalysed by adenosylhomocysteine nucleosidase: mtnN, KYK33_16125.
- 5'-Methylthioadenosine => S-Methyl-5-thio-D-ribose 1-phosphate. 5'-Methylthioadenosine + Orthophosphate <=> Adenine + S-Methyl-5-thio-D-ribose 1-phosphate (R01402, EC 2.4.2.28). Catalysed by purine-nucleoside/S-methyl-5'-thioadenosine phosphorylase / adenosine deaminase: pgeF (KYK33_18780).
- 4-Methylthio-2-oxobutanoic acid => L-Methionine. 4-Methylthio-2-oxobutanoic acid + L-Glutamate <=> L-Methionine + 2-Oxoglutarate (R07396, EC 2.6.1.57). Catalysed by aromatic-amino-acid transaminase: KYK33_17535.
- S-Adenosyl-L-homocysteine => L-Homocysteine. S-Adenosyl-L-homocysteine + H2O <=> Adenosine + L-Homocysteine (R00192, EC 3.13.2.1). Catalysed by adenosylhomocysteinase: KYK33_12955.
- L-Methionine => Methanethiol. L-Methionine + H2O <=> Methanethiol + Ammonia + 2-Oxobutanoate (R00654, EC 4.4.1.11). Catalysed by methionine-gamma-lyase: KYK33_09060.
- Methanethiol => L-Methionine. O-Acetyl-L-homoserine + Methanethiol <=> L-Methionine + Acetate (R00651, EC 2.5.1.49). Catalysed by O-acetylhomoserine (thiol)-lyase: KYK33_01605.
- L-Homoserine => O-Acetyl-L-homoserine. Acetyl-CoA + L-Homoserine <=> CoA + O-Acetyl-L-homoserine (R01776, EC 2.3.1.31). Catalysed by homoserine O-succinyltransferase/O-acetyltransferase: metA.
- O-Acetyl-L-homoserine => L-Homocysteine. O-Acetyl-L-homoserine + Hydrogen sulfide <=> L-Homocysteine + Acetate (R01287, EC 2.5.1.49). Catalysed by O-acetylhomoserine (thiol)-lyase: KYK33_01605.
- O-Acetyl-L-homoserine => L-Homocysteine. O-Acetyl-L-homoserine + Thiosulfate + Thioredoxin + H+ <=> L-Homocysteine + Sulfite + Thioredoxin disulfide + Acetate (R02026). Catalysed by cystathionine gamma-synthase: metB; O-acetylhomoserine (thiol)-lyase: KYK33_01605.
- O-Acetyl-L-homoserine => L-Cystathionine. O-Acetyl-L-homoserine + L-Cysteine <=> L-Cystathionine + Acetate (R03217, EC 2.5.1.48). Catalysed by cystathionine gamma-synthase: metB.
- O-Succinyl-L-homoserine => 2-Oxobutanoate. O-Succinyl-L-homoserine + H2O <=> 2-Oxobutanoate + Succinate + Ammonia (R00999, EC 2.5.1.48). Catalysed by cystathionine gamma-synthase: metB.
- 2-Oxobutanoate <=> (S)-2-Aminobutanoate. (S)-2-Aminobutanoate + 2-Oxoglutarate <=> 2-Oxobutanoate + L-Glutamate (R10991, EC 2.6.1.42). Catalysed by branched-chain amino acid aminotransferase: KYK33_00570.
- (S)-2-Aminobutanoate => gamma-L-Glutamyl-L-2-aminobutyrate. ATP + L-Glutamate + (S)-2-Aminobutanoate <=> ADP + Orthophosphate + gamma-L-Glutamyl-L-2-aminobutyrate (R10993, EC 6.3.2.2). Catalysed by glutamate---cysteine ligase: gshA (KYK33_17080).
- O-Succinyl-L-homoserine => L-Homocysteine. O-Succinyl-L-homoserine + Hydrogen sulfide <=> L-Homocysteine + Succinate (R01288, EC 2.5.1.48). Catalysed by cystathionine gamma-synthase: metB.
- L-Cysteine <=> Pyruvate. L-Cysteine + H2O <=> Hydrogen sulfide + Pyruvate + Ammonia (R00782, EC 4.4.1.13). Catalysed by cysteine-S-conjugate beta-lyase: KYK33_06300, KYK33_13580.
- 3-Sulfino-L-alanine => 3-Sulfinylpyruvate. 3-Sulfino-L-alanine + 2-Oxoglutarate <=> 3-Sulfinylpyruvate + L-Glutamate (R02619, EC 2.6.1.1). Catalysed by aspartate aminotransferase: KYK33_07875.
- L-Cysteine <=> Mercaptopyruvate. L-Cysteine + 2-Oxoglutarate <=> Mercaptopyruvate + Glutamate (R00896, EC 2.6.1.1). Catalysed by aspartate aminotransferase: KYK33_07875.
- L-Cysteate <=> 3-Sulfopyruvate. L-Cysteate + 2-Oxoglutarate <=> 3-Sulfopyruvate + L-Glutamate (R02433, EC 2.6.1.1). Catalysed by aspartate aminotransferase: KYK33_07875.
- L-Cysteine <=> D-Cysteine (R00903, EC 5.1.1.10). Catalysed by amino-acid racemase: KYK33_03855; amino-acid racemase: alr (KYK33_11915).
- L-Cystine => Thiocysteine. L-Cystine + H2O <=> Pyruvate + Ammonia + Thiocysteine (R02408, EC 4.4.1.13). Catalysed by cysteine-S-conjugate beta-lyase: KYK33_06300, KYK33_13580.
- L-Serine => Dehydroalanine. L-Serine <=> Dehydroalanine + H2O (R00590, EC 4.3.1.17). Catalysed by L-serine dehydratase: KYK33_09305, KYK33_09310.
- O-Phospho-L-serine <=> 3-Phosphonooxypyruvate. O-Phospho-L-serine + 2-Oxoglutarate <=> 3-Phosphonooxypyruvate + L-Glutamate (R04173, EC 2.6.1.52). Catalysed by phosphoserine aminotransferase: serC (KYK33_10550).
- 3-Phosphonooxypyruvate <=> 3-Phospho-D-glycerate. 3-Phospho-D-glycerate + NAD+ <=> 3-Phosphonooxypyruvate + NADH + H+ (R01513, EC 1.1.1.95). Catalysed by D-3-phosphoglycerate dehydrogenase / 2-oxoglutarate reductase: KYK33_06440, serA (KYK33_12360).
- O-Phospho-L-serine => L-Cysteine. O-Phospho-L-serine + Hydrogen sulfide <=> L-Cysteine + Orthophosphate (R07274, EC 2.5.1.47). Catalysed by cysteine synthase: cysK.
- O-Acetyl-L-serine => S-Sulfo-L-cysteine. O-Acetyl-L-serine + Thiosulfate <=> S-Sulfo-L-cysteine + Acetate (R03132, EC 2.5.1.144). Catalysed by S-sulfo-L-cysteine synthase (O-acetyl-L-serine-dependent): cysM (KYK33_07375).
- L-Methionine S-oxide => L-Methionine. L-Methionine + Thioredoxin disulfide + H2O <=> L-Methionine S-oxide + Thioredoxin (R02025, EC 1.8.4.14). Catalysed by L-methionine (R)-S-oxide reductase: KYK33_10055.
- (2R)-3-Sulfolactate <=> 3-Sulfopyruvate. (2R)-3-Sulfolactate + NAD+ <=> 3-Sulfopyruvate + NADH + H+ (R07136, EC 1.1.1.37). Catalysed by malate dehydrogenase: mdh (KYK33_17370).

Modules complete in this genome
- Cysteine biosynthesis, serine => cysteine (M00021)
- Methionine biosynthesis, aspartate => homoserine => methionine (M00017)
